# Protein biosynthesis > organelle machinery > plastidial ribosome > small ribosomal subunit proteome > component psRPS3

Organism: Zea mays
Source: MapMan bin assignment (PLAZA 5.0)

Genes assigned to this bin (9):
- rps3 (ribosomal protein S3)
- Zm00001eb115040
- Zm00001eb434870
- Zm00001eb435100
- Zm00001eb435640
- Zm00001eb437960
- Zm00001eb439940
- Zm00001eb439960
- Zm00001eb440780

Identifier: 17.7.2.2.3
Parent bin: Protein biosynthesis > organelle machinery > plastidial ribosome > small ribosomal subunit proteome
